DTDP-L-rhamnose biosynthesis in Marinobacter daqiaonensis

Class: Carbohydrate biosynthesis. Proteins placed by automatic annotation (unreviewed entries).

Member: dTDP-4-dehydrorhamnose 3,5-epimerase (EC 5.1.3.13). Genes: SAMN05216203_1026 (A0A1I6HA31)
  dTDP-4-dehydro-6-deoxy-alpha-D-glucose = dTDP-4-dehydro-beta-L-rhamnose [RHEA:16969]
Member: dTDP-4-dehydrorhamnose reductase (EC 1.1.1.133). Genes: SAMN05216203_1028 (A0A1I6H9N0), SAMN05216203_2666 (A0A1I6J563)
  dTDP-beta-L-rhamnose + NADP(+) = dTDP-4-dehydro-beta-L-rhamnose + NADPH + H(+) [RHEA:21796]
